Riboflavin metabolism - Anabaenopsis elenkinii
KEGG pathway aee00740
Organism: Anabaenopsis elenkinii (Prokaryotes > Bacteria > Cyanobacteriota > Anabaenopsis)
Genes are placed on KEGG's reference pathway by orthology. The organism may not use every step.
Class: Metabolism > Metabolism of cofactors and vitamins

[Riboflavin biosynthesis, plants and bacteria, GTP => riboflavin/FMN/FAD (module M00125, partly present)]
1. GTP => 2,5-Diamino-6-(5-phospho-D-ribosylamino)pyrimidin-4(3H)-one. GTP + 4 H2O <=> Formate + 2,5-Diamino-6-(5-phospho-D-ribosylamino)pyrimidin-4(3H)-one + 2 Orthophosphate (R00425, EC 3.5.4.25). Catalysed by 3,4-dihydroxy 2-butanone 4-phosphate synthase / GTP cyclohydrolase II: ribA (IM676_04890).
2. 2,5-Diamino-6-(5-phospho-D-ribosylamino)pyrimidin-4(3H)-one => 5-Amino-6-(5'-phosphoribosylamino)uracil. 2,5-Diamino-6-(5-phospho-D-ribosylamino)pyrimidin-4(3H)-one + H2O <=> 5-Amino-6-(5'-phosphoribosylamino)uracil + Ammonia (R03459, EC 3.5.4.26). Catalysed by diaminohydroxyphosphoribosylaminopyrimidine deaminase / 5-amino-6-(5-phosphoribosylamino)uracil reductase: ribD (IM676_16180).
3. 5-Amino-6-(5'-phosphoribosylamino)uracil => 5-Amino-6-(5'-phospho-D-ribitylamino)uracil. 5-Amino-6-(5'-phospho-D-ribitylamino)uracil + NADP+ <=> 5-Amino-6-(5'-phosphoribosylamino)uracil + NADPH + H+ (R03458, EC 1.1.1.193). Catalysed by diaminohydroxyphosphoribosylaminopyrimidine deaminase / 5-amino-6-(5-phosphoribosylamino)uracil reductase: ribD.
4. 5-Amino-6-(5'-phospho-D-ribitylamino)uracil => 5-Amino-6-(1-D-ribitylamino)uracil. Reaction R07280. No gene is listed for this step.
5. New starting compound: D-Ribulose 5-phosphate => L-3,4-Dihydroxybutan-2-one 4-phosphate. D-Ribulose 5-phosphate <=> L-3,4-Dihydroxybutan-2-one 4-phosphate + Formate (R07281, EC 4.1.99.12). Catalysed by 3,4-dihydroxy 2-butanone 4-phosphate synthase / GTP cyclohydrolase II: ribA.
6. 5-Amino-6-(1-D-ribitylamino)uracil + L-3,4-Dihydroxybutan-2-one 4-phosphate => 6,7-Dimethyl-8-(D-ribityl)lumazine. 5-Amino-6-(1-D-ribitylamino)uracil + L-3,4-Dihydroxybutan-2-one 4-phosphate <=> 6,7-Dimethyl-8-(D-ribityl)lumazine + 2 H2O + Orthophosphate (R04457, EC 2.5.1.78). Catalysed by 6,7-dimethyl-8-ribityllumazine synthase: IM676_07045.
7. 6,7-Dimethyl-8-(D-ribityl)lumazine => Riboflavin. 2 6,7-Dimethyl-8-(D-ribityl)lumazine <=> Riboflavin + 5-Amino-6-(1-D-ribitylamino)uracil (R00066, EC 2.5.1.9). Catalysed by riboflavin synthase: IM676_11665.
8. Riboflavin => FMN. ATP + Riboflavin <=> ADP + FMN (R00549, EC 2.7.1.26). Catalysed by riboflavin kinase / FMN adenylyltransferase: IM676_09740.
9. FMN => FAD. ATP + FMN <=> Diphosphate + FAD (R00161, EC 2.7.7.2). Catalysed by riboflavin kinase / FMN adenylyltransferase: IM676_09740.

[Further reactions]
* Dimethylallyl phosphate + Reduced FMN => Prenylated FMNH2. Dimethylallyl phosphate + Reduced FMN <=> Prenylated FMNH2 + Orthophosphate (R11225, EC 2.5.1.129). Catalysed by flavin prenyltransferase: IM676_01025.
* Dimethylallyl diphosphate => Dimethylallyl phosphate. Dimethylallyl diphosphate + H2O <=> Dimethylallyl phosphate + Orthophosphate (R12896, EC 3.6.1.-). Catalysed by ADP-ribose diphosphatase: IM676_10370.

[Compounds on the reference map, across all species]
FAD; GTP; FMN; D-Ribulose 5-phosphate; Dimethylallyl diphosphate; Riboflavin; Ribitol; Reduced riboflavin; 5-Amino-6-(5'-phosphoribosylamino)uracil; 2,5-Diamino-6-(5-phospho-D-ribosylamino)pyrimidin-4(3H)-one; FADH2; Prenol; Lumichrome; Reduced FMN; Dimethylbenzimidazole; 6,7-Dimethyl-8-(D-ribityl)lumazine; 5-Amino-6-(5'-phospho-D-ribitylamino)uracil; 5-Amino-6-(1-D-ribitylamino)uracil; 7-Hydroxy-6-methyl-8-ribityllumazine; L-3,4-Dihydroxybutan-2-one 4-phosphate; 2-Amino-5-formylamino-6-(5-phospho-D-ribosylamino)pyrimidin-4(3H)-one; 2,5-Diamino-6-(5-phospho-D-ribitylamino)pyrimidin-4(3H)-one; Dimethylallyl phosphate; Prenylated FMNH2

[Related pathways]
* Pentose phosphate pathway; Pentose and glucuronate interconversions; Purine metabolism; Porphyrin metabolism; Terpenoid backbone biosynthesis
